One subsystem of EMBL GEMs Mycobacterium aromaticivorans JS19b1 JCM 16368, a genome-scale metabolic model of Mycobacterium aromaticivorans JS19b1 JCM 16368: 3 reactions and 4 genes.
The model file names no subsystems; reactions are grouped by the subsystem or pathway that their identifiers have in BiGG, VMH, KEGG or MetaCyc, so a group may be only a fragment of its pathway.

reaction | equation | compartment | EC | gene rule | PMID
ACP1 FMN | FMN + H2O → Phosphate + Riboflavin | cytosol | 3.1.3.2 | WP_036347654.1 | -
GTP cyclohydrolase II | GTP + 3 H2O → Formate + 2 H+ + Diphosphate + 2 5 Diamino 6 hydroxy 4 5 phosphoribosylamino pyrimidine | cytosol | - | WP_036337931.1 or WP_036342497.1 | -
Diaminohydroxyphosphoribosylaminopyrimidine deaminase | H+ + H2O + 2 5 Diamino 6 hydroxy 4 5 phosphoribosylamino pyrimidine → 5-Amino-6-(5'-phosphoribosylamino)uracil + Ammonium | cytosol | - | WP_036337977.1 | -

Subsystem: Riboflavin metabolism